# Atp8b4
Organism: Mus musculus (translated from human by orthology)
Evidence: text mining, prediction, high-throughput screens or automatic expansion of pathway diagrams; not curated as such by hand
Identifier: A2ANX2

Text-mined or predicted regulation:
1. Ar (Androgen receptor) regulates transcription of Atp8b4 [HTRIdb, ReMap, DoRothEA confidence D; PMID 20610535]
2. Transcription factors without a cited paper, each regulates transcription of Atp8b4: Ahr, Atf3, Cebpb, Erg, Fosl2, Foxo1, Gata1, Hmbox1, Hoxa9, Kmt2a, Lyl1, Meis1, Meis2, Ncoa1, Ncoa2, Ncoa3, Nfe2, Nr2f2, Nr3c1, Nr4a1, Nr5a2, Pbx2, Runx1, Smad1, Stat5a, Stat5b, Tbx21, Tcf4, Tcf7l2, Znf24 [ReMap, DoRothEA confidence D]; Ctcf, Esr1, Fos, Gata2, Stat1 [PAZAR, ReMap, DoRothEA confidence B]; E2f1, Gata3, Hnf4a, Mitf, Sox2, Tal1, Tfap2c, Tp53, Vdr [PAZAR, DoRothEA confidence D]; Fli1, Ikzf1, Runx2 [ARACNe-GTEx, ReMap, DoRothEA confidence C]; Foxa1 [HOCOMOCO, PAZAR, ReMap, DoRothEA confidence B]; Foxp1 [JASPAR, PAZAR, DoRothEA confidence C]; Rela [JASPAR, ReMap, DoRothEA confidence C]; Spi1 [ARACNe-GTEx, PAZAR, ReMap, DoRothEA confidence B]